Glycine biosynthesis in Pontibacillus halophilus JSM 076056 = DSM 19796

Class: Amino-acid biosynthesis. Proteins placed by automatic annotation (unreviewed entries).

Sub-pathway: glycine from L-serine
Step 1 of 1: glycine hydroxymethyltransferase (EC 2.1.2.1). Genes: glyA (N781_01425, A0A0A5IDG5)
  (6R)-5,10-methylene-5,6,7,8-tetrahydrofolate + glycine + H2O = (6S)-5,6,7,8-tetrahydrofolate + L-serine [RHEA:15481]
